2786956.3 (emmamglass/ProbioticsAndWomensHealth): Histidine metabolism
Organism: Phocaeicola faecalis
15 reactions and 17 genes.
The model file names no subsystems; reactions are grouped by the subsystem or pathway that their identifiers have in BiGG, VMH, KEGG or MetaCyc, so a group may be only a fragment of its pathway.
Identifiers like bdo:EL88_21090 are KEGG genes, often of other species, which seem to stand in for this genome's matching genes.

1. 4-imidazolone-5-propanoate amidohydrolase (rxn01642_c), EC 3.5.2.7
   4-Imidazolone-5-propanoate + H2O => N-Formimino-L-glutamate  (cytosol)
   Genes: bdo:EL88_21090

2. 5-Formiminotetrahydrofolate:L-glutamate N-formiminotransferase (rxn01641_c), EC 2.1.2.5
   5-Formiminotetrahydrofolate + L-Glutamate <=> Tetrahydrofolate + N-Formimino-L-glutamate  (cytosol)
   Genes: bvu:BVU_0334 or acf:AciM339_1462

3. 4,5-Dihydro-4-oxo-5-imidazolepropanoate hydro-lyase (rxn02085_c), EC 4.2.1.49
   4-Imidazolone-5-propanoate <=> Urocanate + H2O  (cytosol)
   Genes: bdo:EL88_21080

4. Phosphoribosyladenosine Triphosphate:Pyrophosphate Phosphoribosyltransferase (rxn19213_c), EC 2.4.2.17
   ATP + PRPP => PPi + H+ + Phosphoribosyl-ATP  (cytosol)
   Genes: bvu:BVU_2361

5. Phosphoribosyl-Atp Pyrophosphatase (rxn19898_c), EC 3.6.1.31
   Phosphoribosyl-ATP + H2O => Phosphoribosyl-AMP + PPi + 2 H+  (cytosol)
   Genes: bvu:BVU_3854

6. 1-(5-phospho-D-ribosyl)-AMP 1,6-hydrolase (rxn30697_c), EC 3.5.4.19
   H2O + Phosphoribosyl-AMP <=> phosphoribosylformiminoaicar-phosphate  (cytosol)
   Genes: bvu:BVU_3854

7. 1-(5-Phosphoribosyl)-5-[(5-Phosphoribosylamino)Methylideneamino]Imidazole-4-Carboxamide Ketol-Isomerase (rxn20608_c), EC 5.3.1.16
   phosphoribosylformiminoaicar-phosphate <=> phosphoribulosylformimino-AICAR-phosphate  (cytosol)
   Genes: bdo:EL88_12900

8. GLUTAMIDOTRANS-RXN (rxn19830_c), EC 2.4.2.-, 4.1.3.-, 4.3.2.10
   phosphoribulosylformimino-AICAR-phosphate + L-Glutamine => D-erythro-imidazol-glycerol-phosphate + AICAR + L-Glutamate + H+  (cytosol)
   Genes: rsy:RSUY_05230 or bvu:BVU_3853 or bvu:BVU_3851

9. 5-Amino-2-oxopentanoate:2-oxoglutarate aminotransferase (rxn38148_c), EC 2.6.1.9
   imidazole acetol-phosphate + L-Glutamate <=> L-histidinol-phosphate + 2-Oxoglutarate  (cytosol)
   Genes: bdo:EL88_04880

10. HISTIDPHOS-RXN (rxn30698_c), EC 3.1.3.15
   H2O + L-histidinol-phosphate => Phosphate + L-Histidinol  (cytosol)
   Genes: bvu:BVU_2364 or dfg:B0537_03745

11. Histidinol dehydrogenase (rxn19896_c), EC 1.1.1.23
   L-Histidinol + NAD <=> NADH + H+ + L-Histidinal  (cytosol)
   Genes: tpi:TREPR_3204 or bvu:BVU_2362

12. Histidinal dehydrogenase (rxn19892_c), EC 1.1.1.23
   NAD + L-Histidinal + H2O <=> NADH + L-Histidine + 2 H+  (cytosol)
   Genes: tpi:TREPR_3204 or bvu:BVU_2362

13. L-Histidine Carboxy-Lyase (Histamine-Forming) (rxn32347_c), EC 4.1.1.22, 4.1.1.28
   H+ + L-Histidine => Histamine + CO2  (cytosol)
   Genes: bfr:BF1487

14. L-Histidine Ammonia-Lyase (Urocanate-Forming) (rxn00867_c), EC 4.3.1.3
   L-Histidine => Urocanate + NH3  (cytosol)
   Genes: bvu:BVU_0338

15. D-erythro-1-(Imidazol-4-yl)glycerol 3-phosphate hydro-lyase (rxn30708_c), EC 4.2.1.19
   D-erythro-imidazol-glycerol-phosphate => H2O + imidazole acetol-phosphate  (cytosol)
   Genes: bvu:BVU_2364

Genes: tpi:TREPR_3204, bvu:BVU_2362, bfr:BF1487, bdo:EL88_21090, rsy:RSUY_05230, bvu:BVU_3853, bvu:BVU_3851, bdo:EL88_21080, bvu:BVU_3854, bvu:BVU_0334, acf:AciM339_1462, bdo:EL88_04880, bvu:BVU_0338, bvu:BVU_2361, bvu:BVU_2364, dfg:B0537_03745, bdo:EL88_12900